Organism: Oryza brachyantha
Source: MapMan bin assignment (PLAZA 5.0)

Genes assigned to this bin (1):
- LOC102712781 (biogenesis of lysosome-related organelles complex 1 subunit 2)

MapMan bin: Vesicle trafficking > endocytic trafficking > Retromer-mediated protein recycling > BLOC-1 regulatory complex > component BLOS2
Identifier: 22.4.2.4.2
Parent bin: Vesicle trafficking > endocytic trafficking > Retromer-mediated protein recycling > BLOC-1 regulatory complex
